Organism: Chenopodium quinoa
Source: MapMan bin assignment (MapMan store resource 546)

Subgroup 1 (2):
aur62006085-ra aur62019409-ra

Subgroup 2 (2):
aur62034405-ra, aur62039808-ra

Subgroup 3 (3):
aur62044272-ra, aur62021943-ra, aur62012712-ra

Subgroup 4 (1):
aur62030255-ra

Granule-bound (amylose) (4):
aur62006009-ra aur62007078-ra aur62019941-ra aur62035617-ra

Scaffold protein of amylose (2):
aur62018202-ra, aur62038689-ra

MapMan bin: Carbohydrate metabolism > starch metabolism > biosynthesis > starch synthase activities
Identifier: 3.2.2.4
Parent bin: Carbohydrate metabolism > starch metabolism > biosynthesis
Child terms with annotated genes: Carbohydrate metabolism > starch metabolism > biosynthesis > starch synthase activities > starch synthase (SSI) (2); Carbohydrate metabolism > starch metabolism > biosynthesis > starch synthase activities > starch synthase (SSII) (2); Carbohydrate metabolism > starch metabolism > biosynthesis > starch synthase activities > starch synthase (SSIII) (3); Carbohydrate metabolism > starch metabolism > biosynthesis > starch synthase activities > starch synthase (SSIV) (1); Carbohydrate metabolism > starch metabolism > biosynthesis > starch synthase activities > granule-bound starch (amylose) synthase (4); Carbohydrate metabolism > starch metabolism > biosynthesis > starch synthase activities > scaffold protein of amylose biosynthesis (2)
